UDP-alpha-D-glucuronate biosynthesis in Anaerocolumna sedimenticola

Class: Nucleotide-sugar biosynthesis. Proteins placed by automatic annotation (unreviewed entries).

Sub-pathway: UDP-alpha-D-glucuronate from UDP-alpha-D-glucose
Step 1 of 1: UDP-glucose 6-dehydrogenase (EC 1.1.1.22). Genes: Ana3638_07880 (A0A6P1TL01)
  UDP-alpha-D-glucose + 2 NAD(+) + H2O = UDP-alpha-D-glucuronate + 2 NADH + 3 H(+) [RHEA:23596]
